Organism: Rarobacter faecitabidus. Proteins placed by automatic annotation (unreviewed entries).

Sub-pathway: UMP from uracil
Step 1 of 1: uracil phosphoribosyltransferase (EC 2.4.2.9). Genes: upp (FB461_2104, A0A542ZAV2)
  UMP + diphosphate = 5-phospho-alpha-D-ribose 1-diphosphate + uracil [RHEA:13017]

Pathway: UMP biosynthesis via salvage pathway (pyrimidine metabolism) in Rarobacter faecitabidus.
